# KEGG_2-OXOISOVALERATE_DEHYDROGENASE_E1_COMPONENT,_BETA_SUBUNIT

Organism: Populus trichocarpa
Source: PlantGSEA

2-oxoisovalerate dehydrogenase E1 component, beta subunit

Genes (1):
Potri.003G222800
